EMBL GEMs Paenibacillus odorifer DSM 15391: Murein Biosynthesis
Organism: Paenibacillus odorifer DSM 15391
12 reactions and 5 genes.
The model file names no subsystems; reactions are grouped by the subsystem or pathway that their identifiers have in BiGG, VMH, KEGG or MetaCyc, so a group may be only a fragment of its pathway.

1. N-Acetylneuraminate pyruvate-lyase (ACNPLYS), EC 2.5.1.56
   N-Acetyl-D-mannosamine + H2O + Phosphoenolpyruvate → N-Acetylneuraminate + Phosphate  (cytosol)

2. Murein D,D-carboxypeptidase (murein5p3p) (periplasm) (MDDCP5pp), EC 3.4.16.4
   H2O + Two linked disacharide pentapeptide and tripeptide murein units (uncrosslinked, middle of chain) → D-Alanine + Two linked disacharide tetrapeptide and tripeptide murein units (uncrosslinked, middle of chain)  (periplasm)
   Genes: PODO_RS00445 or WP_080742540.1

3. Murein polymerizing transglycosylase (MPTG)
   2 Undecaprenyl-diphospho-N-acetylmuramoyl-(N-acetylglucosamine)-L-ala-D-glu-meso-2,6-diaminopimeloyl-D-ala-D-ala [cytosol] → 2 H+ [cytosol] + 2 Undecaprenyl diphosphate [cytosol] + Two linked disacharide pentapeptide murein units (uncrosslinked, middle of chain) [periplasm]
   Genes: PODO_RS22670 or PODO_RS00565

4. Murein crosslinking transpeptidase 1A:(A2pm->D-ala) (periplasm) (MCTP1App)
   Two linked disacharide pentapeptide murein units (uncrosslinked, middle of chain) → D-Alanine + Two disacharide linked murein units, pentapeptide crosslinked tetrapeptide (A2pm->D-ala) (middle of chain)  (periplasm)
   Genes: PODO_RS25490

5. Murein D,D-carboxypeptidase (murein5px4p) (periplasm) (MDDCP1pp), EC 3.4.16.4
   H2O + Two disacharide linked murein units, pentapeptide crosslinked tetrapeptide (A2pm->D-ala) (middle of chain) → D-Alanine + Two disacharide linked murein units, tetrapeptide corsslinked tetrapeptide (A2pm->D-ala) (middle of chain)  (periplasm)
   Genes: PODO_RS00445 or WP_080742540.1

6. Murein crosslinking transpeptidase 1B:(A2pm->A2pm) (periplasm) (MCTP1Bpp)
   Two linked disacharide pentapeptide murein units (uncrosslinked, middle of chain) → D-Alanyl-D-alanine + Two disacharide linked murein units, pentapeptide corsslinked tripeptide (A2pm->A2pm) (middle of chain)  (periplasm)
   Genes: PODO_RS25490

7. Murein L,D-carboxypeptidase (murein5px3p) (periplasm) (MLDCP3App), EC 3.4.17.13
   H2O + Two disacharide linked murein units, pentapeptide corsslinked tripeptide (A2pm->A2pm) (middle of chain) → D-Alanyl-D-alanine + Two disacharide linked murein units, tripeptide crosslinked tripeptide (A2pm->A2pm) (middle of chain)  (periplasm)

8. Murein D,D-carboxypeptidase (murein5p5p) (periplasm) (MDDCP3pp), EC 3.4.16.4
   H2O + Two linked disacharide pentapeptide murein units (uncrosslinked, middle of chain) → D-Alanine + Two linked disacharide pentapeptide and tetrapeptide murein units (uncrosslinked, middle of chain)  (periplasm)
   Genes: PODO_RS00445 or WP_080742540.1

9. Murein D,D-carboxypeptidase (murein5p4p) (periplasm) (MDDCP4pp), EC 3.4.16.4
   H2O + Two linked disacharide pentapeptide and tetrapeptide murein units (uncrosslinked, middle of chain) → D-Alanine + Two linked disacharide tetrapeptide murein units (uncrosslinked, middle of chain)  (periplasm)
   Genes: PODO_RS00445 or WP_080742540.1

10. Murein polymerizing transglycosylase 2 (three linked units) (MPTG2)
   Undecaprenyl-diphospho-N-acetylmuramoyl-(N-acetylglucosamine)-L-ala-D-glu-meso-2,6-diaminopimeloyl-D-ala-D-ala [cytosol] + Two linked disacharide pentapeptide murein units (uncrosslinked, middle of chain) [periplasm] → H+ [cytosol] + Undecaprenyl diphosphate [cytosol] + Three linked disacharide pentapeptide murein units (uncrosslinked, middle of chain) [periplasm]

11. Murein crosslinking transpeptidase 1A:(A2pm->D-ala) (periplasm) (MCTP2App)
   Three linked disacharide pentapeptide murein units (uncrosslinked, middle of chain) → 2 D-Alanine + Three disacharide linked murein units (pentapeptide crosslinked tetrapeptide (A2pm->D-ala) tetrapeptide corsslinked tetrapeptide (A2pm->D-ala)) (middle of chain)  (periplasm)
   Genes: PODO_RS25490

12. Murein D,D-carboxypeptidase (murein5px4px4p) (periplasm) (MDDCP2pp), EC 3.4.16.4
   H2O + Three disacharide linked murein units (pentapeptide crosslinked tetrapeptide (A2pm->D-ala) tetrapeptide corsslinked tetrapeptide (A2pm->D-ala)) (middle of chain) → D-Alanine + Three disacharide linked murein units (tetrapeptide crosslinked tetrapeptide (A2pm->D-ala) & tetrapeptide corsslinked tetrapeptide (A2pm->D-ala)) (middle of chain)  (periplasm)
   Genes: PODO_RS00445 or WP_080742540.1

Genes: PODO_RS25490, PODO_RS00445, WP_080742540.1, PODO_RS22670, PODO_RS00565